Organism: Helicobacter canadensis MIT 98-5491. Proteins placed by automatic annotation (unreviewed entries).

Sub-pathway: malonyl-CoA from acetyl-CoA
Step 1 of 1: biotin carboxylase (EC 6.3.4.14). Genes: accC (HCAN_0460, C5ZYR9)
  N(6)-biotinyl-L-lysyl-[protein] + hydrogencarbonate + ATP = N(6)-carboxybiotinyl-L-lysyl-[protein] + ADP + phosphate + H(+) [RHEA:13501]
Step 1 of 1: acetyl-CoA carboxytransferase (EC 2.1.3.15). Genes: accD (HCAN_0039, C5ZV99), accA (HCAN_0060, C5ZVC5)
  N(6)-carboxybiotinyl-L-lysyl-[protein] + acetyl-CoA = N(6)-biotinyl-L-lysyl-[protein] + malonyl-CoA [RHEA:54728]

Not placed at a step:
Other members. Genes: pycA (HCAN_1143, C5ZXI6)

Pathway: malonyl-CoA biosynthesis (lipid metabolism) in Helicobacter canadensis MIT 98-5491.
